Protein biosynthesis > organelle machinery > mitochondrial ribosome > large ribosomal subunit proteome
Trochodendron aralioides, MapMan bin assignment (PLAZA 5.0)

Identifier: 17.7.1.1
Parent bin: Protein biosynthesis > organelle machinery > mitochondrial ribosome
Child terms with annotated genes: Protein biosynthesis > organelle machinery > mitochondrial ribosome > large ribosomal subunit proteome > component mtRPL1 (1); Protein biosynthesis > organelle machinery > mitochondrial ribosome > large ribosomal subunit proteome > component mtRPL10 or psRPL10 (1); Protein biosynthesis > organelle machinery > mitochondrial ribosome > large ribosomal subunit proteome > component mtRPL11 (1); Protein biosynthesis > organelle machinery > mitochondrial ribosome > large ribosomal subunit proteome > component mtRPL13 (2); Protein biosynthesis > organelle machinery > mitochondrial ribosome > large ribosomal subunit proteome > component mtRPL14 (3); Protein biosynthesis > organelle machinery > mitochondrial ribosome > large ribosomal subunit proteome > component mtRPL15 (2); Protein biosynthesis > organelle machinery > mitochondrial ribosome > large ribosomal subunit proteome > component mtRPL16 (1); Protein biosynthesis > organelle machinery > mitochondrial ribosome > large ribosomal subunit proteome > component mtRPL17 (1); Protein biosynthesis > organelle machinery > mitochondrial ribosome > large ribosomal subunit proteome > component mtRPL18 (1); Protein biosynthesis > organelle machinery > mitochondrial ribosome > large ribosomal subunit proteome > component mtRPL19 (1); Protein biosynthesis > organelle machinery > mitochondrial ribosome > large ribosomal subunit proteome > component mtRPL20 (2); Protein biosynthesis > organelle machinery > mitochondrial ribosome > large ribosomal subunit proteome > component mtRPL21 (2); Protein biosynthesis > organelle machinery > mitochondrial ribosome > large ribosomal subunit proteome > component mtRPL22 (1); Protein biosynthesis > organelle machinery > mitochondrial ribosome > large ribosomal subunit proteome > component mtRPL23 (3); Protein biosynthesis > organelle machinery > mitochondrial ribosome > large ribosomal subunit proteome > component mtRPL24 (2); Protein biosynthesis > organelle machinery > mitochondrial ribosome > large ribosomal subunit proteome > component mtRPL27 (2); Protein biosynthesis > organelle machinery > mitochondrial ribosome > large ribosomal subunit proteome > component mtRPL28 (3); Protein biosynthesis > organelle machinery > mitochondrial ribosome > large ribosomal subunit proteome > component mtRPL29 (1); Protein biosynthesis > organelle machinery > mitochondrial ribosome > large ribosomal subunit proteome > component mtRPL30 (1); Protein biosynthesis > organelle machinery > mitochondrial ribosome > large ribosomal subunit proteome > component mtRPL3 (2); Protein biosynthesis > organelle machinery > mitochondrial ribosome > large ribosomal subunit proteome > component mtRPL4 (2); Protein biosynthesis > organelle machinery > mitochondrial ribosome > large ribosomal subunit proteome > component mtRPL5 (1); Protein biosynthesis > organelle machinery > mitochondrial ribosome > large ribosomal subunit proteome > component mtRPL6 (3); Protein biosynthesis > organelle machinery > mitochondrial ribosome > large ribosomal subunit proteome > component mtRPL7/L12 (5); Protein biosynthesis > organelle machinery > mitochondrial ribosome > large ribosomal subunit proteome > component mtRPL9 (1)

Protein biosynthesis > organelle machinery > mitochondrial ribosome > large ribosomal subunit proteome > component mtRPL1 (1):
- TAR627G0654

Protein biosynthesis > organelle machinery > mitochondrial ribosome > large ribosomal subunit proteome > component mtRPL10 or psRPL10 (1):
- TAR369G1054

Protein biosynthesis > organelle machinery > mitochondrial ribosome > large ribosomal subunit proteome > component mtRPL11 (1):
- TAR362G0615

Protein biosynthesis > organelle machinery > mitochondrial ribosome > large ribosomal subunit proteome > component mtRPL13 (2):
- TAR625G0935
- TAR633G2523

Protein biosynthesis > organelle machinery > mitochondrial ribosome > large ribosomal subunit proteome > component mtRPL14 (3):
- TAR460G0004
- TAR627G0457
- TAR627G1037

Protein biosynthesis > organelle machinery > mitochondrial ribosome > large ribosomal subunit proteome > component mtRPL15 (2):
- TAR381G0280
- TAR628G1127

Protein biosynthesis > organelle machinery > mitochondrial ribosome > large ribosomal subunit proteome > component mtRPL16 (1):
TAR358G0001

Protein biosynthesis > organelle machinery > mitochondrial ribosome > large ribosomal subunit proteome > component mtRPL17 (1):
TAR381G1435

Protein biosynthesis > organelle machinery > mitochondrial ribosome > large ribosomal subunit proteome > component mtRPL18 (1):
- TAR365G0762

Protein biosynthesis > organelle machinery > mitochondrial ribosome > large ribosomal subunit proteome > component mtRPL19 (1):
TAR374G1207

Protein biosynthesis > organelle machinery > mitochondrial ribosome > large ribosomal subunit proteome > component mtRPL20 (2):
- TAR622G1262
- TAR374G0177

Protein biosynthesis > organelle machinery > mitochondrial ribosome > large ribosomal subunit proteome > component mtRPL21 (2):
TAR626G1106, TAR629G3359

Protein biosynthesis > organelle machinery > mitochondrial ribosome > large ribosomal subunit proteome > component mtRPL22 (1):
TAR623G1175

Protein biosynthesis > organelle machinery > mitochondrial ribosome > large ribosomal subunit proteome > component mtRPL23 (3):
TAR381G1658, TAR381G1723, TAR628G0369

Protein biosynthesis > organelle machinery > mitochondrial ribosome > large ribosomal subunit proteome > component mtRPL24 (2):
TAR362G0310 TAR260G0003

Protein biosynthesis > organelle machinery > mitochondrial ribosome > large ribosomal subunit proteome > component mtRPL27 (2):
TAR376G0604 TAR628G1064

Protein biosynthesis > organelle machinery > mitochondrial ribosome > large ribosomal subunit proteome > component mtRPL28 (3):
TAR383G0773 TAR383G0873 TAR625G0147

Protein biosynthesis > organelle machinery > mitochondrial ribosome > large ribosomal subunit proteome > component mtRPL29 (1):
TAR362G1012

Protein biosynthesis > organelle machinery > mitochondrial ribosome > large ribosomal subunit proteome > component mtRPL30 (1):
- TAR629G1061

Protein biosynthesis > organelle machinery > mitochondrial ribosome > large ribosomal subunit proteome > component mtRPL3 (2):
TAR365G0404, TAR636G1706

Protein biosynthesis > organelle machinery > mitochondrial ribosome > large ribosomal subunit proteome > component mtRPL4 (2):
TAR629G1518, TAR626G0623

Protein biosynthesis > organelle machinery > mitochondrial ribosome > large ribosomal subunit proteome > component mtRPL5 (1):
- TAR371G0939

Protein biosynthesis > organelle machinery > mitochondrial ribosome > large ribosomal subunit proteome > component mtRPL6 (3):
- TAR381G0496
- TAR625G0888
- TAR626G0470

Protein biosynthesis > organelle machinery > mitochondrial ribosome > large ribosomal subunit proteome > component mtRPL7/L12 (5):
TAR371G0150, TAR376G0630, TAR381G0864, TAR622G0652, TAR626G0967

Protein biosynthesis > organelle machinery > mitochondrial ribosome > large ribosomal subunit proteome > component mtRPL9 (1):
- TAR374G1406
